Organism: Rhadina sibilatrix. Proteins placed by automatic annotation (unreviewed entries).

Sub-pathway: CTP from cytidine
Step 1 of 3: uridine/cytidine kinase (EC 2.7.1.48). Genes: Uckl1_0 (RHASIB_R10272, A0A7L2MHU8), Uck1 (RHASIB_R07899, A0A7L2N6L2)
  uridine + ATP = UMP + ADP + H(+) [RHEA:16825]
  cytidine + ATP = CMP + ADP + H(+) [RHEA:24674]
Step 1 of 3: uridine/cytidine kinase (EC 2.7.1.48). Genes: Uck2 (RHASIB_R13524, A0A7L2MVS2)
  cytidine + ATP = CMP + ADP + H(+) [RHEA:24674]
  uridine + ATP = UMP + ADP + H(+) [RHEA:16825]

Pathway: CTP biosynthesis via salvage pathway (pyrimidine metabolism) in Rhadina sibilatrix.
